Organism: Saccharum spontaneum
Source: MapMan bin assignment (PLAZA 5.0)

Genes assigned to this bin (7):
Sspon.02G0024060-3D, Sspon.04G0003680-2C, Sspon.04G0022760-1B, Sspon.04G0003680-1A, Sspon.04G0003680-3D, Sspon.02G0024060-1A, Sspon.02G0024060-2B

MapMan bin: DNA damage response > homologous recombination repair (HR) > Smc5-Smc6 complex > NSE1-NSE3-NSE4 subcomplex > component NSE3
Identifier: 14.3.6.2.3
Parent bin: DNA damage response > homologous recombination repair (HR) > Smc5-Smc6 complex > NSE1-NSE3-NSE4 subcomplex
